Penicillin and cephalosporin biosynthesis - Cystobacter fuscus
KEGG pathway cfus00311
Organism: Cystobacter fuscus (Prokaryotes > Bacteria > Myxococcota > Cystobacter)
Derived from the reference map by orthology, which does not show that the pathway is active here.
Class: Metabolism > Biosynthesis of other secondary metabolites

Reactions:
Isopenicillin N <=> Penicillin N (R04147, EC 5.1.1.17). Catalysed by isopenicillin-N epimerase: CYFUS_008015.
Penicillin => 6-Aminopenicillanate. Penicillin + H2O <=> Carboxylate + 6-Aminopenicillanate (R02170, EC 3.5.1.11). Catalysed by penicillin G amidase: CYFUS_006574.

Other genes on the map:
CYFUS_007796: hypothetical protein [K19200]
